# Lus10001664.g targets

Organism: Linum usitatissimum
Source: PlantRegMap
Method: promoter motif matches that lie in conserved elements or pass the FunTFBS conservation filter

Targets with a functional binding site (FunTFBS) (1):
Lus10009103.g
